Organism: Vibrio algicola. Proteins placed by automatic annotation (unreviewed entries).

Member: anhydro-N-acetylmuramic acid kinase (EC 2.7.1.170). Genes: anmK (GFB47_15615, A0A5Q0TI09)
  1,6-anhydro-N-acetyl-beta-muramate + ATP + H2O = N-acetyl-D-muramate 6-phosphate + ADP + H(+) [RHEA:24952]
Member: N-acetylmuramic acid 6-phosphate etherase (EC 4.2.1.126). Genes: murQ (GFB47_03895, A0A5Q0TEN6)
  N-acetyl-D-muramate 6-phosphate + H2O = N-acetyl-D-glucosamine 6-phosphate + (R)-lactate [RHEA:26410]

Pathway: 1,6-anhydro-N-acetylmuramate degradation (amino-sugar metabolism) in Vibrio algicola.
